One subsystem of EMBL GEMs Corynebacterium pyruviciproducens ATCC BAA 1742, a genome-scale metabolic model of Corynebacterium pyruviciproducens ATCC BAA 1742: 14 reactions and 11 genes.
The model file names no subsystems; reactions are grouped by the subsystem or pathway that their identifiers have in BiGG, VMH, KEGG or MetaCyc, so a group may be only a fragment of its pathway.

1. Acetolactate synthase, EC 2.2.1.6
   H+ + 2 Pyruvate → (S)-2-Acetolactate + CO2  (cytosol)
   Genes: WP_016457317.1 and WP_016457318.1

2. Dihydroxy-acid dehydratase (2,3-dihydroxy-3-methylbutanoate), EC 4.2.1.9
   (R)-2,3-Dihydroxy-3-methylbutanoate → 3-Methyl-2-oxobutanoate + H2O  (cytosol)
   Genes: WP_016457315.1

3. 2-isopropylmalate synthase, EC 2.3.3.13
   3-Methyl-2-oxobutanoate + Acetyl-CoA + H2O → 3-Carboxy-3-hydroxy-4-methylpentanoate + CoA + H+  (cytosol)
   Genes: WP_040427845.1

4. 2-isopropylmalate hydratase, EC 4.2.1.33
   2-Isopropylmaleate + H2O ⇌ 3-Carboxy-3-hydroxy-4-methylpentanoate  (cytosol)
   Genes: WP_016457349.1 and WP_016457350.1

5. Valine transaminase, EC 2.6.1.6
   2-Oxoglutarate + L-Valine ⇌ 3-Methyl-2-oxobutanoate + L-Glutamate  (cytosol)
   Genes: WP_040426917.1

6. Isoleucine transaminase, EC 2.6.1.42
   2-Oxoglutarate + L-Isoleucine ⇌ (S)-3-Methyl-2-oxopentanoate + L-Glutamate  (cytosol)
   Genes: WP_040426917.1

7. Leucine transaminase, EC 2.6.1.67
   2-Oxoglutarate + L-Leucine ⇌ 4-Methyl-2-oxopentanoate + L-Glutamate  (cytosol)
   Genes: WP_040426917.1

8. 3-isopropylmalate dehydrogenase, EC 1.1.1.85
   3-Carboxy-2-hydroxy-4-methylpentanoate + NAD+ → 3-Carboxy-4-methyl-2-oxopentanoate + H+ + NADH  (cytosol)
   Genes: WP_016457325.1

9. 2-Oxo-4-methyl-3-carboxypentanoate decarboxylation, EC 1.1.1.85
   3-Carboxy-4-methyl-2-oxopentanoate + H+ → 4-Methyl-2-oxopentanoate + CO2  (cytosol)
   Genes: none (spontaneous)

10. 3-isopropylmalate dehydratase, EC 4.2.1.33
   3-Carboxy-2-hydroxy-4-methylpentanoate ⇌ 2-Isopropylmaleate + H2O  (cytosol)
   Genes: WP_016457349.1 and WP_016457350.1

11. L-threonine deaminase, EC 4.3.1.19
   L-Threonine → 2-Oxobutanoate + Ammonium  (cytosol)
   Genes: WP_016457610.1 or WP_040426908.1

12. 2-aceto-2-hydroxybutanoate synthase, EC 2.2.1.6
   2-Oxobutanoate + H+ + Pyruvate → (S)-2-Aceto-2-hydroxybutanoate + CO2  (cytosol)

13. Ketol-acid reductoisomerase (2-Acetolactate), EC 1.1.1.86
   (S)-2-Aceto-2-hydroxybutanoate + H+ + NADPH ⇌ (R)-2,3-Dihydroxy-3-methylpentanoate + NADP+  (cytosol)
   Genes: WP_016457319.1

14. Dihydroxy-acid dehydratase (2,3-dihydroxy-3-methylpentanoate), EC 4.2.1.9
   (R)-2,3-Dihydroxy-3-methylpentanoate → (S)-3-Methyl-2-oxopentanoate + H2O  (cytosol)
   Genes: WP_016457315.1

Subsystem: Valine, leucine, and isoleucine metabolism